Pathway: Flagellar assembly - Streptomyces secundicynarae
KEGG pathway ssec02040
Organism: Streptomyces secundicynarae (Prokaryotes > Bacteria > Actinomycetota > Streptomyces)
Projected from a reference pathway through KEGG orthologs, so not all of it need apply to this organism.
Only part of this genome's gene assignments is listed here.
Class: Cellular Processes > Cell motility

## Genes
- ABZO29_13245: RNA polymerase sigma factor [K03086]
